Organism: Delftia acidovorans SPH-1. Proteins placed by automatic annotation (unreviewed entries).

Member: S-adenosylmethionine:tRNA ribosyltransferase-isomerase (EC 2.4.99.17). Genes: queA (Daci_1009, A9BRT8)
  7-aminomethyl-7-carbaguanosine(34) in tRNA + S-adenosyl-L-methionine = epoxyqueuosine(34) in tRNA + adenine + L-methionine + 2 H(+) [RHEA:32155]
Member: epoxyqueuosine reductase (EC 1.17.99.6). Genes: queG (Daci_5125, A9BN59), queH (Daci_2670, A9BTP4)
  epoxyqueuosine(34) in tRNA + AH2 = queuosine(34) in tRNA + A + H2O [RHEA:32159]

Pathway: tRNA-queuosine biosynthesis (trna modification) in Delftia acidovorans SPH-1.
